Transcription factors regulate miRNAs related to cardiac hypertrophy
Organism: Sus scrofa. WikiPathways WP1559.
This pathway was inferred from Homo sapiens pathway WP1559.gpml (WP1559_r137607) with a 100.0% conversion rate.
Classified as: hypertrophic cardiomyopathy pathway; cardiac muscle cell

Transcription Factors that possibly regulate the expression of microRNAs related to cardiac hypertrophy.
Interactions found by using TransMir. MicroRNAs are represented by a purple color and a rounded rectangle.
Proteins on this pathway have targeted assays available via the CPTAC Assay Portal.

Steps of the pathway (the order is not curated; it follows the arrows of the diagram):
1. (NFKB1, TGFB1) -| ssc-mir-29a (MIR29A)
2. (RASGRF1, AKT1, AKT2, STAT3) -> ssc-mir-21 (MIR21)
3. Calcineurin (PPP3R1) -| ssc-mir-133b (MIR133B)
4. (NFKB1, AKT1) -| (ssc-mir-125b-2 (MIR125B-2), ssc-mir-125b-1 (MIR125B-1))
5. MYEF2 -> (MIR1-2, ssc-mir-1 (MIR1))

Gene products (15): MIR21, MIR125B-2, NFKB1, MIR125B-1, RASGRF1, MIR1-2, AKT1, PPP3R1, MIR133B, MIR29A, MIR1, TGFB1, MYEF2, AKT2, STAT3